Cobalamine/B12 biosynthesis in Thiohalocapsa PB-PSB1

Genome GCA_016745215.1 (Gammaproteobacteria); 19 of 24 orthologous groups present.

- CysG, Uroporphyrinogen-III C-methyltransferase (COG0007; EC 2.1.1.107): N838_04910 (QQO52808.1, 476 aa)
- CobF, Precorrin-2 methylase (COG2243; EC 2.1.1.130): N838_20100 (QQO55308.1, 269 aa)
- CobJ, Precorrin-3B methylase (COG1010; EC 2.1.1.131): N838_20110 (QQO55310.1, 314 aa)
- CobM, Precorrin-4 methylase (COG2875; EC 2.1.1.133;EC 2.1.1.271): N838_20075 (QQO57992.1, 269 aa)
- CobL, Precorrin-6B methylase 1 (COG2241; EC 2.1.1.132): N838_20095 (QQO55307.1, 457 aa)
- CobL, Precorrin-6B methylase 2 (COG2242; EC 2.1.1.132): N838_16295 (QQO54662.1, 420 aa), N838_20095 (QQO55307.1, 457 aa)
- CobH, Precorrin-8X methylmutase CbiC/CobH (COG2082; EC 5.4.99.61): N838_20085 (QQO55305.1, 283 aa)
- CobB, Cobyrinic acid a,c-diamide synthase (COG1797; EC 6.3.5.9;EC6.3.5.11): N838_20065 (QQO55302.1, 432 aa), N838_26980 (QQO56463.1, 473 aa)
- CobN, Cobalamin biosynthesis protein CobN, Mg-chelatase (COG1429; EC 6.6.1.2): N838_12650 (QQO54071.1, 1270 aa)
- BtuR, ATP:corrinoid adenosyltransferase (COG2109; EC 2.5.1.17): N838_09860 (QQO53614.1, 203 aa)
- CobQ, Cobyric acid synthase (COG1492; EC 6.3.5.10): N838_20130 (QQO55314.1, 489 aa)
- CbiB, Cobalamin biosynthesis protein CobD/CbiB (COG1270; EC 6.3.1.10): N838_20200 (QQO55327.1, 321 aa)
- CobU, Adenosyl cobinamide kinase/adenosyl cobinamide phosphate guanylyltransferase (COG2087; EC 2.7.7.62;EC 2.7.1.156): N838_09865 (QQO57775.1, 192 aa)
- CobS, Cobalamin synthase CobS (adenosylcobinamide-GDP ribazoletransferase) (COG0368; EC 2.7.8.26): N838_17335 (QQO57936.1, 257 aa)
- SirB, Sirohydrochlorin ferrochelatase (COG2138; EC 4.99.1.3): N838_20080 (QQO55304.1, 284 aa), N838_27440 (QQO56546.1, 279 aa)
- CbiG, Cobalt-precorrin 5A hydrolase (COG2073; EC 3.7.1.12): N838_20105 (QQO55309.1, 401 aa)
- CbiD, Cobalt-precorrin-5B methyltransferase (COG1903; EC 2.1.1.195): N838_20090 (QQO55306.1, 383 aa)
- CobT, NaMN:DMB phosphoribosyltransferase (COG2038; EC 2.4.2.21): N838_09870 (QQO53615.1, 351 aa)
- CbiZ, Adenosylcobinamide hydrolase (COG1865; EC 3.5.1.90): N838_20195 (QQO55326.1, 393 aa)
Not found in this genome: CobK (COG2099), CobT2 (COG4547), PduO (COG2096), CobY (COG2266), CbiK (COG4822)
